UMP biosynthesis via salvage pathway in Marinactinospora thermotolerans DSM 45154

Class: Pyrimidine metabolism. Proteins placed by automatic annotation (unreviewed entries).

Sub-pathway: UMP from uracil
Step 1 of 1: uracil phosphoribosyltransferase (EC 2.4.2.9). Genes: upp (SAMN02745673_02695, A0A1T4RCE2)
  UMP + diphosphate = 5-phospho-alpha-D-ribose 1-diphosphate + uracil [RHEA:13017]
